Organism: Fusobacterium necrogenes. Proteins placed by automatic annotation (unreviewed entries).

Sub-pathway: CTP from cytidine
Step 1 of 3: uridine/cytidine kinase (EC 2.7.1.48). Genes: udk_2 (NCTC10723_00700, A0A377GWD1)
  cytidine + ATP = CMP + ADP + H(+) [RHEA:24674]
  uridine + ATP = UMP + ADP + H(+) [RHEA:16825]

Pathway: CTP biosynthesis via salvage pathway (pyrimidine metabolism) in Fusobacterium necrogenes.
